Thiamine metabolism - Sporanaerobacter sp. UW_FK_SPOR1_1
KEGG pathway spok00730
Organism: Sporanaerobacter sp. UW_FK_SPOR1_1 (Prokaryotes > Bacteria > other Bacillota > Sporanaerobacter)
Genes are placed on KEGG's reference pathway by orthology. The organism may not use every step.
Only part of this genome's gene assignments is listed here.
Class: Metabolism > Metabolism of cofactors and vitamins

Reactions:
L-Tyrosine => Iminoglycine. L-Tyrosine + S-Adenosyl-L-methionine + Reduced acceptor <=> Iminoglycine + 4-Cresol + 5'-Deoxyadenosine + L-Methionine + Acceptor (R10246, EC 4.1.99.19). Catalysed by 2-iminoacetate synthase: hydG (ACFWUA_05830).
Aminoimidazole ribotide => 4-Amino-2-methyl-5-(phosphooxymethyl)pyrimidine. Aminoimidazole ribotide + S-Adenosyl-L-methionine <=> 4-Amino-2-methyl-5-(phosphooxymethyl)pyrimidine + 5'-Deoxyadenosine + L-Methionine + Formate + CO (R03472, EC 4.1.99.17). Catalysed by phosphomethylpyrimidine synthase: thiC (ACFWUA_00990).
Thiamin monophosphate => Thiamine. Thiamin monophosphate + H2O <=> Thiamine + Orthophosphate (R02135, EC 3.1.3.100). Catalysed by ribosome biogenesis GTPase / thiamine phosphate phosphatase: rsgA (ACFWUA_11070).
5-(2-Hydroxyethyl)-4-methylthiazole => 4-Methyl-5-(2-phosphooxyethyl)thiazole. ATP + 5-(2-Hydroxyethyl)-4-methylthiazole <=> ADP + 4-Methyl-5-(2-phosphooxyethyl)thiazole (R04448, EC 2.7.1.50). Catalysed by hydroxyethylthiazole kinase: thiM (ACFWUA_00980).
Thiamin diphosphate => Thiamin monophosphate. Thiamin diphosphate + H2O <=> Thiamin monophosphate + Orthophosphate (R00615, EC 3.6.1.-). Catalysed by ribosome biogenesis GTPase / thiamine phosphate phosphatase: rsgA.
Thiamin diphosphate => Thiamin triphosphate. Thiamin diphosphate + ADP <=> Thiamin triphosphate + AMP (R11319, EC 2.7.4.3). Catalysed by adenylate kinase: ACFWUA_07070.
